# col1a1b
Organism: Danio rerio

Receptors in cell-cell communication lists:
1. ITGA10_ITGB1: listed by CellChatDB; COLLAGEN signalling; ecm-receptor; KEGG: mmu04512
2. ITGA11_ITGB1: listed by CellChatDB; COLLAGEN signalling; ecm-receptor; KEGG: mmu04512
3. ITGA1_ITGB1: listed by CellChatDB; COLLAGEN signalling; ecm-receptor; KEGG: mmu04512
4. ITGA2_ITGB1: listed by CellChatDB; COLLAGEN signalling; ecm-receptor; KEGG: mmu04512
5. ITGA3_ITGB1: listed by CellChatDB; COLLAGEN signalling; ecm-receptor; KEGG: mmu04512
6. ITGA9_ITGB1: listed by CellChatDB; COLLAGEN signalling; ecm-receptor; KEGG: mmu04512
7. cd44a: listed by CellChatDB; COLLAGEN signalling; ecm-receptor; KEGG: mmu04512
8. cd44b: listed by CellChatDB; COLLAGEN signalling; ecm-receptor; KEGG: mmu04512
9. itgav+itgb8: listed by CellChatDB; COLLAGEN signalling; ecm-receptor; KEGG: mmu04512
10. sdc4: listed by CellChatDB; COLLAGEN signalling; ecm-receptor; KEGG: mmu04512